A KEGG organism pathway
Organism: Alicyclobacillus acidoterrestris (Prokaryotes > Bacteria > Bacilli > Alicyclobacillus)
The steps and any description are KEGG's general ones. This genome's genes are matched to them by orthology.

Interactions and regulation (reference wiring, genes placed by orthology)
Key: -> activation, -| inhibition, => induced expression, =| repressed expression, --- binding, -+- dissociation, ..> indirect effect, -/- lost interaction, ... state change.
K1I37_02745 [spo0F] -> spo0A (phosphorylation)
K1I37_12425 [spo0B] -> spo0A (phosphorylation)
K1I37_04220 [plcR] => K1I37_04220 [plcR]; K1I37_06630 [plc]

Genes
hfq (K1I37_10530): RNA chaperone Hfq [K03666]
K1I37_08745: anthranilate synthase component I family protein [K01657; EC 4.1.3.27]
K1I37_08740: aminodeoxychorismate/anthranilate synthase component II [K01658; EC 4.1.3.27]
K1I37_20885: hypothetical protein [K02053]
K1I37_05175: N-acyl homoserine lactonase family protein [K13075; EC 3.1.1.81]
K1I37_10865: N-acyl homoserine lactonase family protein [K13075; EC 3.1.1.81]
K1I37_06705: long-chain fatty acid--CoA ligase [K01897; EC 6.2.1.3]
ribD (K1I37_18285): bifunctional diaminohydroxyphosphoribosylaminopyrimidine deaminase/5-amino-6-(5-phosphoribosylamino)uracil reductase RibD [K11752; EC 3.5.4.26, 1.1.1.193]
K1I37_18060: ABC transporter substrate-binding protein [K02035]
K1I37_19375: ABC transporter substrate-binding protein [K02035]
K1I37_19835: ABC transporter substrate-binding protein [K02035]
K1I37_19870: ABC transporter substrate-binding protein [K02035]
K1I37_00565: ABC transporter substrate-binding protein [K02035]
K1I37_05445: ABC transporter substrate-binding protein [K02035]
K1I37_06225: ABC transporter substrate-binding protein [K02035]
K1I37_08310: ABC transporter substrate-binding protein [K02035]
K1I37_08815: ABC transporter substrate-binding protein [K02035]
K1I37_10795: ABC transporter substrate-binding protein [K02035]
K1I37_13065: ABC transporter substrate-binding protein [K02035]
K1I37_14330: ABC transporter substrate-binding protein [K02035]
K1I37_14350: ABC transporter substrate-binding protein [K02035]
K1I37_17355: ABC transporter substrate-binding protein [K02035]
K1I37_19830: ABC transporter permease [K02033]
K1I37_19865: ABC transporter permease [K02033]
K1I37_05460: ABC transporter permease [K02033]
K1I37_08305: ABC transporter permease [K02033]
K1I37_16225: ABC transporter permease [K02033]
K1I37_17350: ABC transporter permease [K02033]
K1I37_19825: ABC transporter permease [K02034]
K1I37_19860: ABC transporter permease [K02034]
K1I37_05465: ABC transporter permease [K02034]
K1I37_08300: ABC transporter permease [K02034]
K1I37_16215: ATP-binding cassette domain-containing protein [K02034]
K1I37_17345: ABC transporter permease [K02034]
K1I37_19820: ABC transporter ATP-binding protein [K02031]
K1I37_19855: ABC transporter ATP-binding protein [K02031]
K1I37_05450: ABC transporter ATP-binding protein [K02031]
K1I37_08290: ABC transporter ATP-binding protein [K02031]
K1I37_19815: ABC transporter ATP-binding protein [K02032]
K1I37_19850: ABC transporter ATP-binding protein [K02032]
K1I37_05455: dipeptide ABC transporter ATP-binding protein [K02032]
K1I37_08295: dipeptide ABC transporter ATP-binding protein [K02032]
yidC (K1I37_20855): membrane protein insertase YidC [K03217]
secD (K1I37_16040): protein translocase subunit SecD [K12257]
secE (K1I37_01605): preprotein translocase subunit SecE [K03073]
secG (K1I37_05395): preprotein translocase subunit SecG [K03075]
secY (K1I37_01780): preprotein translocase subunit SecY [K03076]
yajC (K1I37_16070): preprotein translocase subunit YajC [K03210]
secA (K1I37_19485): preprotein translocase subunit SecA [K03070; EC 7.4.2.8]
ftsY (K1I37_09510): signal recognition particle-docking protein FtsY [K03110]
ffh (K1I37_09520): signal recognition particle protein [K03106; EC 3.6.5.4]
K1I37_19585: response regulator transcription factor [K07692]
K1I37_02745: response regulator [K02490]
K1I37_12425: Spo0B domain-containing protein [K06375; EC 2.7.-.-]
spo0A (K1I37_12185): sporulation transcription factor Spo0A [K07699]
K1I37_04220: helix-turn-helix domain-containing protein [K20391]
K1I37_06630: alkaline phosphatase family protein [K01114; EC 3.1.4.3]

This pathway is Quorum sensing - Alicyclobacillus acidoterrestris.
KEGG pathway aaco02024
Class: Cellular Processes > Cellular community - prokaryotes
